Aminoacyl-tRNA synthetases in Chitinimonas arctica R3-44

Genome GCF_007431345.1 (Betaproteobacteria); 22 of 26 orthologous groups present.

- AlaS, Alanyl-tRNA synthetase (COG0013; EC 6.1.1.7): FNU76_RS20745 (WP_144279966.1, 872 aa)
- ArgS, Arginyl-tRNA synthetase (COG0018; EC 6.1.1.19): FNU76_RS18050 (WP_144279481.1, 571 aa)
- AspS, Aspartyl-tRNA synthetase (COG0173; EC 6.1.1.12): FNU76_RS00190 (WP_143855811.1, 596 aa)
- CysS, Cysteinyl-tRNA synthetase (COG0215; EC 6.1.1.16): FNU76_RS19540 (WP_144279751.1, 458 aa)
- GatA, Asp-tRNAAsn/Glu-tRNAGln amidotransferase A subunit or related amidase (COG0154; EC 6.3.5.7): FNU76_RS10915 (WP_144278228.1, 483 aa), FNU76_RS23710 (WP_144280492.1, 493 aa)
- GatB, Asp-tRNAAsn/Glu-tRNAGln amidotransferase B subunit (COG0064): FNU76_RS10920 (WP_144278229.1, 475 aa)
- GatC, Asp-tRNAAsn/Glu-tRNAGln amidotransferase C subunit (COG0721): FNU76_RS10910 (WP_144278227.1, 95 aa)
- GlyS, Glycyl-tRNA synthetase beta subunit (COG0751; EC 6.1.1.14): FNU76_RS09820 (WP_144278031.1, 691 aa)
- GlyQ, Glycyl-tRNA synthetase alpha subunit (COG0752; EC 6.1.1.14): FNU76_RS09810 (WP_144278029.1, 296 aa)
- HisS, Histidyl-tRNA synthetase (COG0124; EC 6.1.1.21): FNU76_RS18610 (WP_144279583.1, 418 aa)
- IleS, Isoleucyl-tRNA synthetase (COG0060; EC 6.1.1.5): FNU76_RS01010 (WP_143855967.1, 956 aa)
- LeuS, Leucyl-tRNA synthetase (COG0495; EC 6.1.1.4): FNU76_RS10845 (WP_144278217.1, 868 aa)
- LysU, Lysyl-tRNA synthetase (class II) (COG1190; EC 6.1.1.6): FNU76_RS01530 (WP_143856066.1, 501 aa)
- MetG, Methionyl-tRNA synthetase (COG0143; EC 6.1.1.10): FNU76_RS22690 (WP_144280317.1, 680 aa)
- PheS, Phenylalanyl-tRNA synthetase alpha subunit (COG0016; EC 6.1.1.20): FNU76_RS15630 (WP_144279058.1, 332 aa)
- PheT, Phenylalanyl-tRNA synthetase beta subunit (COG0072; EC 6.1.1.20): FNU76_RS15635 (WP_144279059.1, 787 aa)
- ProS, Prolyl-tRNA synthetase (COG0442; EC 6.1.1.15): FNU76_RS07415 (WP_144277598.1, 571 aa)
- SerS, Seryl-tRNA synthetase (COG0172; EC 6.1.1.11): FNU76_RS17745 (WP_144279424.1, 426 aa)
- TrpS, Tryptophanyl-tRNA synthetase (COG0180; EC 6.1.1.2): FNU76_RS04855 (WP_143856657.1, 433 aa)
- TyrS, Tyrosyl-tRNA synthetase (COG0162; EC 6.1.1.1): FNU76_RS20070 (WP_144279852.1, 428 aa)
- ThrS, Threonyl-tRNA synthetase (COG0441; EC 6.1.1.3): FNU76_RS15610 (WP_144279056.1, 632 aa)
- ValS, Valyl-tRNA synthetase (COG0525; EC 6.1.1.9): FNU76_RS14160 (WP_179958119.1, 936 aa)
Not found in this genome: AsnS (COG0017), GRS1 (COG0423), LysS (COG1384), SepRS (COG2024)
